Lipopolysaccharide biosynthesis in Bacteroidales bacterium CF
Subsystem of KBase model GCF_000473305.1, a genome-scale metabolic model of Bacteroidales bacterium CF. It holds 18 reactions and 10 genes.
The model file names no subsystems; reactions are grouped by the subsystem or pathway that their identifiers have in BiGG, VMH, KEGG or MetaCyc, so a group may be only a fragment of its pathway.

1. phosphoenolpyruvate:D-arabinose-5-phosphate C-(1-carboxyvinyl)transferase (phosphate-hydrolysing, 2-carboxy-2-oxoethyl-forming), EC 2.5.1.55, 4.1.2.16
   H2O + Phosphoenolpyruvate + D-Arabinose5-phosphate => Phosphate + 3-Deoxy-D-manno-octulosonate8-phosphate  (cytosol)
   Genes: BRDCF_RS05140

2. 3-Deoxy-D-manno-octulosonate-8-phosphate 8-phosphohydrolase, EC 3.1.3.45
   H2O + 3-Deoxy-D-manno-octulosonate8-phosphate => Phosphate + KDO  (cytosol)
   Genes: BRDCF_RS05050

3. CTP:3-deoxy-D-manno-octulosonate cytidylyltransferase, EC 2.7.7.38
   CTP + KDO => PPi + H+ + CMP-KDO  (cytosol)
   Genes: BRDCF_RS00395

4. CMP-3-deoxy-D-manno-oct-2-ulosonate:(KDO)-lipid IVA 3-deoxy-D-manno-oct-2-ulosonate transferase, EC 2.4.99.13
   CMP-KDO + KDO-lipid IV(A) <=> CMP + H+ + kdo2-lipid iva  (cytosol)
   Genes: BRDCF_RS01080

5. Endotoxin Synthesis (lauroyl transferase), EC 2.3.1.-, 2.3.1.241
   kdo2-lipid iva + Dodecanoyl-ACP => Lauroyl-KDO2-lipid IV(A) + ACP  (cytosol)

6. Endotoxin Synthesis (myristoyl transferase), EC 2.3.1.-
   Lauroyl-KDO2-lipid IV(A) + Myristoyl-ACP => kdo2-lipid a + ACP  (cytosol)

7. CMP-3-deoxy-D-manno-oct-2-ulosonate:lipid IVA 3-deoxy-D-manno-oct-2-ulosonate transferase, EC 2.4.99.12
   CMP-KDO + Lipid IV(A) <=> CMP + H+ + KDO-lipid IV(A)  (cytosol)
   Genes: BRDCF_RS01080

8. (R)-3-Hydroxytetradecanoly-[acyl-carrier-protein]:UDP-N-acetyl-glucosamine 3-O-(3-hydroxytetradecanoyl)transferase, EC 2.3.1.129
   UDP-N-acetylglucosamine + H+ + HMA => UDP-3-O-(beta-hydroxymyristoyl)-N-acetylglucosamine + ACP  (cytosol)
   Genes: BRDCF_RS03630 and BRDCF_RS07370

9. UDP-3-O-[(3R)-3-hydroxymyristoyl]-N-acetylglucosamine amidohydrolase, EC 3.5.1.108
   H2O + UDP-3-O-(beta-hydroxymyristoyl)-N-acetylglucosamine => Acetate + UDP-3-O-(beta-hydroxymyristoyl)-D-glucosamine  (cytosol)

10. (3R)-3-hydroxymyristoyl-[acyl-carrier protein]:UDP-3-O-[(3R)-3-hydroxymyristoyl]-alpha-D-glucosamine N-acetyltransferase, EC 2.3.1.191
   UDP-3-O-(beta-hydroxymyristoyl)-D-glucosamine + HMA => UDP-2,3-bis(3-hydroxytetradecanoyl)glucosamine + ACP  (cytosol)
   Genes: BRDCF_RS03620

11. UDP-2,3-bis(3-hydroxytetradecanoyl)glucosamine:2,3-bis-(3-hydroxytetradecanoyl)-alpha-D-glucosaminyl-1-phosphate 2,3-bis(3-hydroxytetradecanoyl)-glucosaminyltransferase, EC 2.4.1.182
   UDP-2,3-bis(3-hydroxytetradecanoyl)glucosamine + Lipid X <=> UDP + Lipid A disaccharide  (cytosol)
   Genes: BRDCF_RS03140

12. ATP:2,3,2',3'-tetrakis(3-hydroxytetradecanoyl)-D-glucosaminyl-beta-D-1,6-glucosaminyl-alpha-phosphate 4-O'-phosphotransferase, EC 2.7.1.130
   ATP + Lipid A disaccharide <=> ADP + H+ + Lipid IV(A)  (cytosol)
   Genes: BRDCF_RS01130

13. UDP-2,3-bis[(3R)-3-hydroxymyristoyl]-alpha-D-glucosamine 2,3-bis[(3R)-3-hydroxymyristoyl]-beta-D-glucosaminyl 1-phosphate phosphohydrolase, EC 3.6.1.54
   H2O + UDP-2,3-bis(3-hydroxytetradecanoyl)glucosamine => 2 H+ + UMP + Lipid X  (cytosol)
   Genes: BRDCF_RS08860

14. D-glycero-beta-D-manno-heptose-7-phosphate aldose-ketose-isomerase, EC 5.3.1.28
   Sedoheptulose7-phosphate => D-Glycero-D-manno-heptose7-phosphate  (cytosol)

15. ATP:D-glycero-beta-D-manno-heptose 7-phosphate 1-phosphotransferase, EC 2.7.1.167
   ATP + D-Glycero-D-manno-heptose7-phosphate => ADP + H+ + D-Glycero-D-manno-heptose1-7-bisphosphate  (cytosol)

16. D-glycero-beta-D-manno-heptose 1,7-bisphosphate 7-phosphohydrolase, EC 3.1.3.82
   H2O + D-Glycero-D-manno-heptose1-7-bisphosphate => Phosphate + D-Glycero-D-manno-heptose1-phosphate  (cytosol)

17. ATP:D-glycero-beta-D-manno-heptose 1-phosphate adenylyltransferase, EC 2.7.7.70
   ATP + D-Glycero-D-manno-heptose1-phosphate => PPi + ADP-D-glycero-D-manno-heptose  (cytosol)

18. ADP-D-glycero-D-manno-heptose 6-epimerase, EC 5.1.3.20
   ADP-D-glycero-D-manno-heptose => ADP-L-glycero-D-manno-heptose  (cytosol)